MapMan bin: Carbohydrate metabolism > starch metabolism > degradation > dephosphorylation > phosphoglucan phosphatase (LSF2)
Species: Oropetium thomaeum
Database: MapMan bin assignment (PLAZA 5.0)
Identifier: 3.2.3.2.2
Parent bin: Carbohydrate metabolism > starch metabolism > degradation > dephosphorylation

Genes assigned to this bin (1):
- Ot_Chr4_g01288
